A KEGG organism pathway
Organism: Amphimedon queenslandica (sponge) (Eukaryotes > Animals > other Metazoa > Poriferans)
Derived from the reference map by orthology, which does not show that the pathway is active here.

## Interactions and regulation (reference wiring, genes placed by orthology)
  Cyanocobalamin/Methylcobalamin/Cobamide coenzyme binds 100641773 [MMACHC].

## Genes
  100633383: ATP-binding cassette sub-family D member 4-like isoform X1 [K05678; EC 7.6.2.8]
  100641773: methylmalonic aciduria and homocystinuria type C protein homolog isoform X1 [K14618; EC 1.16.1.6, 2.5.1.151]
  100634946: multidrug resistance-associated protein 1-like isoform X1 [K05665; EC 7.6.2.3]
  100638401: LOW QUALITY PROTEIN: multidrug resistance-associated protein 1-like [K05665; EC 7.6.2.3]
  100640125: folate transporter 1-like [K14610]
  100639941: solute carrier family 52, riboflavin transporter, member 3-like [K14620]
  100636354: solute carrier family 46 member 3-like [K14613]
  105316659: proton-coupled folate transporter-like [K14613]
  105316911: proton-coupled folate transporter-like [K14613]
  100633874: phospholipase B1, membrane-associated-like [K14621; EC 3.1.1.4, 3.1.1.5]
  105312064: phospholipase B1, membrane-associated-like [K14621; EC 3.1.1.4, 3.1.1.5]

This pathway is Vitamin digestion and absorption - Amphimedon queenslandica (sponge).
KEGG pathway aqu04977
Class: Organismal Systems > Digestive system

Vitamins are a diverse and chemically unrelated group of organic substances that share a common feature of being essential for normal health and well-being. They catalyze numerous biochemical reactions. Because humans and other mammals cannot synthesize these compounds (except for some synthesis of niacin), they must obtain them from exogenous sources via intestinal absorption. Vitamins are classified based on their solubility in water or fat. Most of the water-soluble vitamins are transported across the small intestinal membrane by carrier-mediated mechanisms, but vitamin B12, cobalamin, is transported by a receptor-mediated mechanism. Intestinal absorption of fat-soluble vitamins requires all of the processes needed for fat absorption. After digestion, these vitamins and the products of pancreatic hydrolysis of triglycerides (TG) are emulsified by bile salts to form mixed micelles which are taken up by intestinal enterocytes and incorporated into chylomicrons (CM). CM are then secreted into the lymphatic system, and finally moves into the plasma.
